Pentose phosphate pathway in Acinetobacter boissieri

Class: Carbohydrate degradation. Proteins placed by automatic annotation (unreviewed entries).

Sub-pathway: D-ribose 5-phosphate from D-ribulose 5-phosphate (non-oxidative stage)
Step 1 of 1: ribose-5-phosphate isomerase (EC 5.3.1.6). Genes: rpiA (SAMN05421733_10971, A0A1G6IWH5)
  aldehydo-D-ribose 5-phosphate = D-ribulose 5-phosphate [RHEA:14657]

Sub-pathway: D-glyceraldehyde 3-phosphate and beta-D-fructose 6-phosphate from D-ribose 5-phosphate and D-xylulose 5-phosphate (non-oxidative stage)
Step 2 of 3: transaldolase (EC 2.2.1.2). Genes: SAMN05421733_103199 (A0A1G6H4S1)
  D-sedoheptulose 7-phosphate + D-glyceraldehyde 3-phosphate = D-erythrose 4-phosphate + beta-D-fructose 6-phosphate [RHEA:17053]
